One subsystem of EMBL GEMs Bartonella apis BBC0122, a genome-scale metabolic model of Bartonella apis BBC0122: 34 reactions and 24 genes.
The model file names no subsystems; reactions are grouped by the subsystem or pathway that their identifiers have in BiGG, VMH, KEGG or MetaCyc, so a group may be only a fragment of its pathway.

- H+ [cytosol] + 2 Chloride [periplasm] -> 2 Chloride [cytosol] + H+ [periplasm]. Chloride transport out via proton antiport (2:1) (periplasm), no gene assigned.
- Butanesulfonate + Reduced FMN + O2 -> Butanal + FMN + H+ + H2O + Sulfite in the cytosol. FMNH2-dependent monooxygenase (butanesulfonate) (EC 1.14.14.5), no gene assigned.
- ATP [cytosol] + H2O [cytosol] + Hg2+ [cytosol] -> ADP [cytosol] + H+ [cytosol] + Phosphate [cytosol] + Hg2+ [periplasm]. Mercury (Hg+2) ABC transporter (periplasm), encoded by WP_077991135.1.
- Hg2+ [cytosol] + H+ [periplasm] -> H+ [cytosol] + Hg2+ [periplasm]. Mercury (Hg+2) transport out via proton antiport (periplasm), encoded by WP_077993049.1.
- Magnesium [periplasm] -> Magnesium [cytosol]. Magnesium (+2) transport in via diffusion, encoded by WP_077991488.1.
- ATP [cytosol] + H2O [cytosol] + Magnesium [periplasm] -> ADP [cytosol] + H+ [cytosol] + Magnesium [cytosol] + Phosphate [cytosol]. Magnesium (Mg+2) ABC transporter (ubtake, periplasm) (EC 3.6.3.2), encoded by WP_077991162.1.
- ATP [cytosol] + H2O [cytosol] + Molybdate [periplasm] -> ADP [cytosol] + H+ [cytosol] + Molybdate [cytosol] + Phosphate [cytosol]. Molybdate transport via ABC system (periplasm) (EC 3.6.3.29), encoded by WP_077973323.1 and WP_077994295.1 and WP_077994296.1.
- Sodium [cytosol] + 2 H+ [periplasm] -> 2 H+ [cytosol] + Sodium [periplasm]. Sodium proton antiporter (H:NA is 2) (periplasm), encoded by WP_077991323.1.
- Sodium [cytosol] + H+ [periplasm] -> H+ [cytosol] + Sodium [periplasm]. Sodium transport out via proton antiport (cytoplasm to periplasm), encoded by WP_077994062.1.
- Ammonium [periplasm] <-> Ammonium [cytosol]. Ammonia reversible transport (periplasm), encoded by WP_077994708.1 (can also be spontaneous).
- Nitrite [cytosol] + Nitrate [periplasm] -> Nitrate [cytosol] + Nitrite [periplasm]. Nitrate transport in via nitrite antiport (periplasm), no gene assigned.
- H+ [periplasm] + Sulfate [periplasm] -> H+ [cytosol] + Sulfate [cytosol]. Sulfate transport in via proton symport (periplasm to cytoplasm), encoded by WP_077991332.1.
- ATP [cytosol] + H2O [cytosol] + Sulfate [periplasm] -> ADP [cytosol] + H+ [cytosol] + Phosphate [cytosol] + Sulfate [cytosol]. Sulfate transport via ABC system (periplasm) (EC 3.6.3.25), encoded by WP_077973323.1 and WP_077994295.1 and WP_077994296.1.
- ATP [cytosol] + Cadmium [cytosol] + H2O [cytosol] -> ADP [cytosol] + H+ [cytosol] + Phosphate [cytosol] + Cadmium [periplasm]. Cadmium (Cd+2) ABC transporter (periplasm) (EC 3.6.3.46), encoded by WP_077991135.1.
- Cadmium [periplasm] -> Cadmium [cytosol]. Cadmium (+2) transport in via permease (no H+), no gene assigned.
- Cadmium [cytosol] + H+ [periplasm] -> H+ [cytosol] + Cadmium [periplasm]. Cadmium (Cd+2) transport out via proton antiport (periplasm), encoded by WP_077993049.1.
- ATP [cytosol] + Co2+ [cytosol] + H2O [cytosol] -> ADP [cytosol] + H+ [cytosol] + Phosphate [cytosol] + Co2+ [periplasm]. Cobalt (Co+2) ABC transporter (periplasm), encoded by WP_077991135.1.
- Co2+ [periplasm] -> Co2+ [cytosol]. Cobalt transport in via permease (no H+), encoded by WP_077991488.1.
- Co2+ [cytosol] + H+ [periplasm] -> H+ [cytosol] + Co2+ [periplasm]. Cobalt (Co+2) transport out via proton antiport (periplasm), encoded by WP_077993049.1.
- ATP [cytosol] + Cu2+ [cytosol] + H2O [cytosol] -> ADP [cytosol] + H+ [cytosol] + Phosphate [cytosol] + Cu2+ [periplasm]. Copper (Cu+2) ABC transporter (periplasm) (EC 3.6.3.4), encoded by WP_077991135.1.
- Cu2+ [periplasm] -> Cu2+ [cytosol]. Copper transport in via permease (no H+), no gene assigned.
- ATP [cytosol] + H2O [cytosol] + Fe2+ [periplasm] -> ADP [cytosol] + Fe2+ [cytosol] + H+ [cytosol] + Phosphate [cytosol]. Iron (II) transport via ABC system (periplasm), encoded by WP_077993086.1.
- Fe2+ [cytosol] + H+ [periplasm] -> H+ [cytosol] + Fe2+ [periplasm]. Iron (Fe+2) transport out via proton antiport (periplasm), encoded by WP_077993049.1.
- Fe2+ [periplasm] + H+ [periplasm] -> Fe2+ [cytosol] + H+ [cytosol]. Iron (II) transport in via proton symport (periplasm), encoded by WP_077992787.1.
- H+ [periplasm] + Potassium [periplasm] -> H+ [cytosol] + Potassium [cytosol]. Potassium transport in via proton symport (periplasm), encoded by WP_077991832.1 or WP_077992710.1 or (WP_077991832.1 and WP_077992949.1).
- Potassium [cytosol] + H+ [periplasm] -> H+ [cytosol] + Potassium [periplasm]. Potassium transport out via proton antiport (periplasm), encoded by WP_077992625.1 or WP_077994062.1.
- Mn2+ [cytosol] + H+ [periplasm] -> H+ [cytosol] + Mn2+ [periplasm]. Manganese (Mn+2) transport out via proton antiport (periplasm), encoded by WP_077993049.1.
- ATP [cytosol] + H2O [cytosol] + Mn2+ [periplasm] -> ADP [cytosol] + H+ [cytosol] + Mn2+ [cytosol] + Phosphate [cytosol]. Manganese Mn2 transport via ABC system periplasm (EC 3.6.3.35), encoded by WP_077990483.1 and WP_077990485.1 and WP_077990487.1 and WP_077994392.1.
- ATP [cytosol] + H2O [cytosol] + Nickel [cytosol] -> ADP [cytosol] + H+ [cytosol] + Phosphate [cytosol] + Nickel [periplasm]. Nickle (Ni+2) ABC transporter (periplasm) (EC 3.6.3.24), encoded by WP_077991135.1.
- Nickel [periplasm] -> Nickel [cytosol]. Nickel (+2) transport in via permease (no H+), encoded by WP_077991488.1.
- Nickel [cytosol] + H+ [periplasm] -> H+ [cytosol] + Nickel [periplasm]. Nickle (Ni+2) transport out via proton antiport (periplasm), encoded by WP_077993049.1.
- ATP [cytosol] + H2O [cytosol] + Zinc [cytosol] -> ADP [cytosol] + H+ [cytosol] + Phosphate [cytosol] + Zinc [periplasm]. Zinc (Zn+2) ABC transporter, efflux (periplasm) (EC 3.6.3.5), encoded by WP_077991135.1.
- ATP [cytosol] + H2O [cytosol] + Zinc [periplasm] -> ADP [cytosol] + H+ [cytosol] + Phosphate [cytosol] + Zinc [cytosol]. Zinc (Zn+2) transport via ABC system (periplasm) (EC 3.6.3.5), encoded by WP_077993707.1 and WP_077993709.1 and WP_077994671.1.
- Zinc [cytosol] + H+ [periplasm] -> H+ [cytosol] + Zinc [periplasm]. Zinc (Zn+2) transport out via proton antiport (periplasm), encoded by WP_077993049.1.

Genes: WP_077991135.1, WP_077993049.1, WP_077991488.1, WP_077993086.1, WP_077992787.1, WP_077991832.1, WP_077992710.1, WP_077992949.1, WP_077992625.1, WP_077994062.1, WP_077991162.1, WP_077990483.1, WP_077990485.1, WP_077990487.1, WP_077994392.1, WP_077973323.1, WP_077994295.1, WP_077994296.1, WP_077991323.1, WP_077994708.1, WP_077991332.1, WP_077993707.1, WP_077993709.1, WP_077994671.1

Subsystem: Inorganic Ion Transport and Metabolism